Organism: Niabella ginsenosidivorans. Proteins placed by automatic annotation (unreviewed entries).

Sub-pathway: D-glycero-alpha-D-manno-heptose 7-phosphate and D-glycero-beta-D-manno-heptose 7-phosphate from sedoheptulose 7-phosphate
Step 1 of 1: D-sedoheptulose-7-phosphate isomerase (EC 5.3.1.28). Genes: gmhA (A8C56_12855, A0A1A9I506)
  2 D-sedoheptulose 7-phosphate = D-glycero-alpha-D-manno-heptose 7-phosphate + D-glycero-beta-D-manno-heptose 7-phosphate [RHEA:27489]

Pathway: D-glycero-D-manno-heptose 7-phosphate biosynthesis (carbohydrate biosynthesis) in Niabella ginsenosidivorans.
